Pyrimidine synthesis in Alkalibaculum bacchi DSM 22112 Ga0244545 101
Subsystem of AGORA2 Alkalibaculum bacchi DSM 22112 Ga0244545 101, a genome-scale metabolic model of Alkalibaculum bacchi DSM 22112 Ga0244545 101, version 2.01. It holds 13 reactions and 20 genes.

- 2 ATP + L-glutamine + H2O + Bicarbonate -> 2 ADP + Carbamoyl phosphate + L-glutamate + 2 H+ + phosphate in the cytosol. Carbamoyl-Phosphate Synthase (Glutamine-Hydrolysing) (EC 6.3.5.5), encoded by (DES36_RS03645 or DES36_RS01945) and (DES36_RS03650 or DES36_RS01940).
- L-aspartate + Carbamoyl phosphate -> N-Carbamoyl-L-aspartate + H+ + phosphate in the cytosol. aspartate carbamoyltransferase (EC 2.1.3.2), encoded by DES36_RS03610 or DES36_RS03615.
- (S)-dihydroorotate + H2O <-> N-Carbamoyl-L-aspartate + H+ in the cytosol. Dihydroorotase (EC 3.5.2.3), encoded by DES36_RS03620.
- ATP + L-glutamine + H2O + UTP -> ADP + CTP + L-glutamate + 2 H+ + phosphate in the cytosol. CTP Synthase (Glutamine) (EC 6.3.4.2), encoded by DES36_RS09065.
- (S)-dihydroorotate + Ubiquinone-8 -> Orotate + Ubiquinol-8 in the cytosol. dihydoorotic acid dehydrogenase (quinone8) (EC 1.3.5.2), encoded by DES36_RS03635 and DES36_RS03630.
- Orotate + 5-Phospho-alpha-D-ribose 1-diphosphate -> Orotidine 5-phosphate + Diphosphate in the cytosol. Orotidine-5-phosphate pyrophosphate phosphoribosyltransferase (EC 2.4.2.10), encoded by DES36_RS03640.
- H+ + Orotidine 5-phosphate -> CO2 + UMP in the cytosol. Orotidine-5-Phosphate Decarboxylase (EC 4.1.1.23), encoded by DES36_RS03625.
- (S)-dihydroorotate + Menaquinone 8 -> Menaquinol 8 + Orotate in the cytosol. dihydroorotic acid (menaquinone-8) (EC 1.3.5.2), encoded by DES36_RS03635 and DES36_RS03630.
- GTP + Thymidine -> dTMP + GDP + H+ in the cytosol. thymidine kinase GTPThymidine (EC 2.7.1.21), no gene assigned.
- ATP + Uridine -> ADP + H+ + UMP in the cytosol. Uridine Kinase (ATP:Uridine) (EC 2.7.1.213, 2.7.1.48), encoded by DES36_RS08465.
- GTP + Uridine -> GDP + H+ + UMP in the cytosol. uridine kinase (GTP:Uridine) (EC 2.7.1.48), encoded by DES36_RS08465.
- ITP(3-) + Uridine -> H+ + IDP(3-) + UMP in the cytosol. uridine kinase (ITP:Uridine) (EC 2.7.1.48), encoded by DES36_RS08465.
- alpha-D-Ribose 5-phosphate + uracil <-> H2O + Pseudouridine 5-phosphate in the cytosol. yUMP synthetase (EC 4.2.1.70), encoded by ((DES36_RS08680 or DES36_RS04295) and DES36_RS11765) or (DES36_RS08480 and DES36_RS10220 and unknown gene and (DES36_RS02985 or DES36_RS01925) and unknown genes.

Genes: DES36_RS03610, DES36_RS03615, DES36_RS03645, DES36_RS01945, DES36_RS03650, DES36_RS01940, DES36_RS09065, DES36_RS03635, DES36_RS03630, DES36_RS03620, DES36_RS03625, DES36_RS03640, DES36_RS08465, DES36_RS08680, DES36_RS04295, DES36_RS11765, DES36_RS08480, DES36_RS10220, DES36_RS02985, DES36_RS01925